Organism: Vibrio aerogenes CECT 7868. Proteins placed by automatic annotation (unreviewed entries).

Sub-pathway: glutathione from L-cysteine and L-glutamate
Step 1 of 2: glutamate--cysteine ligase (EC 6.3.2.2). Genes: gshA (VA7868_01644, A0A1M5YDT2)
  L-cysteine + L-glutamate + ATP = gamma-L-glutamyl-L-cysteine + ADP + phosphate + H(+) [RHEA:13285]
Step 2 of 2: glutathione synthase (EC 6.3.2.3). Genes: gshB (VA7868_01775, A0A1M5YJ38)
  gamma-L-glutamyl-L-cysteine + glycine + ATP = glutathione + ADP + phosphate + H(+) [RHEA:13557]

Pathway: glutathione biosynthesis (sulfur metabolism) in Vibrio aerogenes CECT 7868.
